Glutathione metabolism - Nomia melanderi (Alkali bee)
KEGG pathway nmea00480
Organism: Nomia melanderi (Alkali bee) (Eukaryotes > Animals > Insects > Hymenoptera)
The steps and any description are KEGG's general ones. This genome's genes are matched to them by orthology.
Class: Metabolism > Metabolism of other amino acids

[Glutathione biosynthesis, glutamate => glutathione (module M00118, complete in this genome)]
Step 1: L-Glutamate => gamma-L-Glutamyl-L-cysteine. ATP + L-Glutamate + L-Cysteine <=> ADP + Orthophosphate + gamma-L-Glutamyl-L-cysteine (R00894, EC 6.3.2.2). Catalysed by glutamate---cysteine ligase catalytic subunit: Gclc (116426397); glutamate---cysteine ligase regulatory subunit: Gclm (116432878).
Step 2: gamma-L-Glutamyl-L-cysteine => Glutathione. ATP + gamma-L-Glutamyl-L-cysteine + Glycine <=> ADP + Orthophosphate + Glutathione (R00497, EC 6.3.2.3). Catalysed by glutathione synthase: 116428124, 116431814.

[Further reactions]
gamma-L-Glutamyl-L-cysteine => L-Cysteine + 5-Oxoproline. gamma-L-Glutamyl-L-cysteine <=> 5-Oxoproline + L-Cysteine (R02743, EC 4.3.2.9). Catalysed by gamma-glutamylcyclotransferase: 116425686.
5-Oxoproline => L-Glutamate. ATP + 5-Oxoproline + 2 H2O <=> ADP + Orthophosphate + L-Glutamate (R00251, EC 3.5.2.9). Catalysed by 5-oxoprolinase (ATP-hydrolysing): 116431238.
Glutathione => Cys-Gly + L-Glutamate. Glutathione + H2O <=> Cys-Gly + L-Glutamate (R00494, EC 3.4.19.13). Catalysed by gamma-glutamyltranspeptidase / glutathione hydrolase / leukotriene-C4 hydrolase: 116423840, 116430564.
Cys-Gly => Glycine + L-Cysteine. Cys-Gly + H2O <=> L-Cysteine + Glycine (R00899, EC 3.4.11.1, 3.4.11.2). Catalysed by leucyl aminopeptidase: Dip-B (116433431); aminopeptidase N: 116426477, superdeath (116434126).
Glutathione disulfide <=> Glutathione. Pyrimidodiazepine + Glutathione disulfide + H2O <=> 6-Pyruvoyltetrahydropterin + 2 Glutathione (R03984, EC 1.5.4.1). Catalysed by pyrimidodiazepine synthase: 116424254.
Glutathione + L-Amino acid => (5-L-Glutamyl)-L-amino acid + Cys-Gly. Glutathione + L-Amino acid <=> Cys-Gly + (5-L-Glutamyl)-L-amino acid (R01262, EC 2.3.2.2). Catalysed by gamma-glutamyltranspeptidase / glutathione hydrolase / leukotriene-C4 hydrolase: 116423840, 116430564.
(5-L-Glutamyl)-L-amino acid <=> 5-Oxoproline + L-Amino acid (R03749, EC 4.3.2.9). Catalysed by gamma-glutamylcyclotransferase: 116425686.
Glutathione => Glutathione disulfide. Insulin + 2 Glutathione <=> Reduced insulin + Glutathione disulfide (R02824, EC 1.8.4.2). Catalysed by protein-disulfide reductase (glutathione): 116424367.
Glutathione => Glutathione disulfide. Lipid hydroperoxide + 2 Glutathione <=> Lipid + Glutathione disulfide + 2 H2O (R03167, EC 1.11.1.12). Catalysed by phospholipid-hydroperoxide glutathione peroxidase: 116432653.
RX + Glutathione => R-S-Glutathione. RX + Glutathione <=> Halide + R-S-Glutathione (R03522, EC 2.5.1.18). Catalysed by glutathione S-transferase: gfzf (116427223), 116430257, 116425444, 116425627, 116425635, 116426688; prostaglandin-H2 D-isomerase / glutathione transferase: 116431257, 116431295, 116431296, GstS4 (116434222).
R-S-Glutathione => R-S-Cysteinylglycine + L-Glutamate. R-S-Glutathione + H2O <=> R-S-Cysteinylglycine + L-Glutamate (R03916, EC 2.3.2.2). Catalysed by gamma-glutamyltranspeptidase / glutathione hydrolase / leukotriene-C4 hydrolase: 116423840, 116430564.
R-S-Cysteinylglycine => S-Substituted L-cysteine + Glycine. R-S-Cysteinylglycine + H2O <=> S-Substituted L-cysteine + Glycine (R04951, EC 3.4.11.1, 3.4.11.2). Catalysed by leucyl aminopeptidase: Dip-B; aminopeptidase N: 116426477, superdeath.
Glutathione => Glutathione disulfide. Protein dithiol + Glutathione disulfide <=> Protein disulfide + 2 Glutathione (R03915, EC 1.8.4.2). Catalysed by protein-disulfide reductase (glutathione): 116424367.
Glutathione <=> Cys-Gly + 5-Oxoproline (R11861, EC 4.3.2.7). Catalysed by glutathione-specific gamma-glutamylcyclotransferase: 116434789, 116424616.
Glutathione => Glutathione disulfide. 2 Glutathione + ROOH <=> Glutathione disulfide + H2O + ROH (R12578, EC 1.11.1.27). Catalysed by peroxiredoxin 6: Prx6a (116423978).
Spermidine => Spermine. S-Adenosylmethioninamine + Spermidine <=> 5'-Methylthioadenosine + Spermine (R02869, EC 2.5.1.22). Catalysed by spermine synthase: Sms (116429087).
Tryparedoxin => Tryparedoxin disulfide. 2'-Deoxyribonucleoside diphosphate + Tryparedoxin disulfide + H2O <=> Ribonucleoside diphosphate + Tryparedoxin (R08363, EC 1.17.4.1). Catalysed by ribonucleoside-diphosphate reductase subunit M1: RnrL (116429690); ribonucleoside-diphosphate reductase subunit M2: RnrS (116431464).
Trypanothione => Trypanothione disulfide. 2'-Deoxyribonucleoside diphosphate + Trypanothione disulfide + H2O <=> Ribonucleoside diphosphate + Trypanothione (R08364, EC 1.17.4.1). Catalysed by ribonucleoside-diphosphate reductase subunit M1: RnrL; ribonucleoside-diphosphate reductase subunit M2: RnrS.
NADP+ => NADPH. Isocitrate + NADP+ <=> 2-Oxoglutarate + CO2 + NADPH + H+ (R00267, EC 1.1.1.42). Catalysed by isocitrate dehydrogenase: Idh (116428299).
NADP+ => NADPH. 6-Phospho-D-gluconate + NADP+ <=> D-Ribulose 5-phosphate + CO2 + NADPH + H+ (R01528, EC 1.1.1.44). Catalysed by 6-phosphogluconate dehydrogenase: Pgd (116424815).
NADP+ => NADPH. beta-D-Glucose 6-phosphate + NADP+ <=> D-Glucono-1,5-lactone 6-phosphate + NADPH + H+ (R02736, EC 1.1.1.363, 1.1.1.49). Catalysed by glucose-6-phosphate 1-dehydrogenase: Zw (116426543).
L-Ornithine => Putrescine. L-Ornithine <=> Putrescine + CO2 (R00670, EC 4.1.1.17). Catalysed by ornithine decarboxylase: 116432865, 116433539.
Putrescine => Spermidine. S-Adenosylmethioninamine + Putrescine <=> 5'-Methylthioadenosine + Spermidine (R01920, EC 2.5.1.16). Catalysed by spermidine synthase: SpdS (116428547).
Cadaverine => Aminopropylcadaverine. S-Adenosylmethioninamine + Cadaverine <=> 5'-Methylthioadenosine + Aminopropylcadaverine (R08359, EC 2.5.1.16). Catalysed by spermidine synthase: SpdS.

[Modules complete in this genome]
Glutathione biosynthesis, glutamate => glutathione (M00118)
